Lipid metabolism > glycerolipid biosynthesis > phosphatidylethanolamine > mitochondrial phosphatidylserine decarboxylation pathway > membrane juxtaposition-dependent route > MICOS complex > component DGS1
Setaria viridis, MapMan bin assignment (PLAZA 5.0)

Identifier: 5.2.4.3.2.1.3
Parent bin: Lipid metabolism > glycerolipid biosynthesis > phosphatidylethanolamine > mitochondrial phosphatidylserine decarboxylation pathway > membrane juxtaposition-dependent route > MICOS complex

Genes assigned to this bin (1):
- LOC117840511 (protein DGS1, mitochondrial)
